Organism: Acetoanaerobium sticklandii DSM 519. Proteins placed by automatic annotation (unreviewed entries).

Sub-pathway: S-adenosyl-L-methionine from L-methionine
Step 1 of 1: methionine adenosyltransferase (EC 2.5.1.6). Genes: metK (CLOST_2356, E3PUN5)
  L-methionine + ATP + H2O = S-adenosyl-L-methionine + phosphate + diphosphate [RHEA:21080]

Pathway: S-adenosyl-L-methionine biosynthesis (amino-acid biosynthesis) in Acetoanaerobium sticklandii DSM 519.
